Organism: Triticum dicoccoides
Source: MapMan bin assignment (PLAZA 5.0)

Genes assigned to this bin (4):
- TRIDC5BG049120
- LOC119285597 (hydroxyacylglutathione hydrolase cytoplasmic-like)
- TRIDC5AG045250
- TRIDC4BG031220

MapMan bin: Cellular respiration > glycolysis > methylglyoxal degradation > hydroxy-acyl-glutathione hydrolase (GLX2)
Identifier: 2.1.2.2
Parent bin: Cellular respiration > glycolysis > methylglyoxal degradation
